Path2Models BMID000000141781: Selenocompound metabolism
Organism: Burkholderia sp. (strain CCGE1002)
9 reactions and 19 genes.
The model assigns no subsystems; reactions are grouped by the KEGG pathway of their KEGG reaction, so a group may be only a fragment of its pathway. Arrows are two-way because the pipeline did not curate directions.

1. Hydrogen selenide:NADP+ oxidoreductase (MNXR15372_i), EC 1.8.1.2, 1.8.1.9
   2 H(+) + 3 H2O + 3 NADP(+) + hydrogen selenide <-> 5 H(+) + selenous acid + 3 NADPH  (intracellular)
   Genes: BC1002_0750 or BC1002_1661 or BC1002_5152 or BC1002_6052

2. R09367 (MNXR61124_i)
   H(+) + selenous acid + 4 glutathione <-> glutathione disulfide(2-) + 3 H2O + selenodiglutathione(2-)  (intracellular)

3. ATP:selenide, water phosphotransferase (MNXR4805_i), EC 2.7.9.3
   H2O + ATP + hydrogen selenide <-> H(+) + selenophosphate + AMP + phosphate  (intracellular)
   Genes: BC1002_5344 or MetaCyc_GJ7J_5437_MONOMER

4. selenophosphate:L-seryl-tRNASec selenium transferase (MNXR55909_i), EC 2.9.1.1
   H(+) + phosphate + L-selenocysteinyl-tRNA(Sec) <-> selenophosphate + L-seryl-tRNA(Sec)  (intracellular)
   Genes: BC1002_5351 or MetaCyc_GJ7J_5444_MONOMER

5. ATP:selenate adenylyltransferase (MNXR55908_i), EC 2.7.7.4
   2 H(+) + selenic acid + ATP <-> 2 H(+) + diphosphate(3-) + adenosine 5'-phosphoselenate  (intracellular)
   Genes: BC1002_0696 or BC1002_0697 or MetaCyc_GJ7J_702_MONOMER or MetaCyc_GJ7J_703_MONOMER

6. Selenomethionine:tRNAMet ligase (AMP-forming) (MNXR59708_i), EC 6.1.1.10
   diphosphate(3-) + AMP + Sem-tRNA(Met) <-> L-selenomethionine + ATP + tRNA(Met)  (intracellular)
   Genes: BC1002_0732

7. 5-methyltetrahydropteroyltri-L-glutamate:L-selenohomocysteine Se-methyltransferase (MNXR61122_i), EC 2.1.1.13, 2.1.1.14
   5 H(+) + L-selenomethionine + tetrahydropteroyltri-L-glutamate(4-) <-> 5 H(+) + selenohomocysteine + 5-methyltetrahydropteroyltri-L-glutamate(4-)  (intracellular)
   Genes: BC1002_0211 or BC1002_0212 or BC1002_6455 or MetaCyc_GJ7J_6550_MONOMER

8. Selenocystathionine L-homocysteine-lyase (deaminating) (MNXR15847_i), EC 4.4.1.8
   2 H(+) + NH4(+) + pyruvate + selenohomocysteine <-> 2 H(+) + L-selenocystathionine + H2O  (intracellular)
   Genes: BC1002_1421 or MetaCyc_GJ7J_1442_MONOMER

9. methaneselenol:NADP+ oxidoreductase (MNXR61128_i), EC 1.8.1.9
   2 H2O + 2 NADP(+) + methylselenol <-> 2 H(+) + Methylselenic acid + 2 NADPH  (intracellular)
   Genes: BC1002_0750 or BC1002_1661 or BC1002_5152 or BC1002_6052